chlorophyll cycle

Organism: Elaeis guineensis
Source: OilpalmCyc enzyme list, placed on PMN pathways by enzyme name (computationally predicted pathway/genome database)

Identifier: PWY-5068
Synonyms: chlorophyll b biosynthesis
Pathway class: Chlorophyll a Biosynthesis
Linked pathways: chlorophyll a -> chlorophyll a degradation I; phytyl diphosphate -> phytyl diphosphate biosynthesis; chlorophyllide a -> 3,8-divinyl-chlorophyllide a biosynthesis I (aerobic, light-dependent)
Evidence in the reference record: computational
References: PMID 9770552

Summary (from the reference record of this pathway):
General Information: Chlorophyll a (Chla) and chlorophyll b (Chlb) are the light harvesting pigments that function to capture photons and transfer them to the reaction centers. Chla and Chlb share the same structure except for the side chain at C-7 which is a methyl group in Chla and a formyl group in Chlb. Whereas the biosynthesis of Chla has been widely reported (see chlorophyll a biosynthesis I and chlorophyll a biosynthesis II), that of Chlb has been more elusive. Although it has long been known that Chla appears before Chlb when chlorophyll synthesis begins, little was known of the formation of the formyl group of Chlb. The discovery of the chlorophyllide a oxidase (CAO) showed that this enzyme was sufficient for the transition of a- to b-type chlorophyll pigments [PMID 10758481, 10468639]. The subsequent reduction of Chlb, back to Chla (and its hydrolysis to chlorophyllide a) suggested the existence of a cyclic pathway for chlorophylls interconversion [PMID 8576141, 16228557].

Reaction steps:
1. chlorophyllide b + phytyl diphosphate + 2 H+ => chlorophyll b + diphosphate (EC 2.5.1.62; RXN-7674)
   no enzyme is linked to this step in the database
   follows step 7
2. chlorophyll b + NAD(P)H => 71-hydroxychlorophyll a + NAD(P)+ (EC 1.1.1.294; RXN-7678)
   enzyme: chlorophyll b reductase, encoded by p5.00_sc00001_p0394, p5.00_sc01435_p0001, p5.00_sc01435_p0002
3. 71-hydroxychlorophyll a + 2 reduced ferredoxin [iron-sulfur] cluster + 2 H+ => chlorophyll a + 2 oxidized ferredoxin [iron-sulfur] cluster + H2O (EC 1.17.7.2; RXN-7679)
   enzyme: 71-hydroxychlorophyll a reductase, encoded by p5.00_sc00076_p0120
4. chlorophyll a + diphosphate => chlorophyllide a + phytyl diphosphate + H+ (EC 2.5.1.62; RXN1F-66)
   enzyme: chlorophyll synthetase, encoded by p5.00_sc00121_p0023
5. chlorophyllide a + dioxygen + NADPH + H+ => 71-hydroxychlorophyllide a + H2O + NADP+ (EC 1.13.12.14; RXN-7676)
   enzyme: Chlorophyllide a oxygenase, encoded by p5.00_sc00146_p0016, p5.00_sc00271_p0005
6. 71-hydroxychlorophyllide a + dioxygen + NADPH + H+ => 71-dihydroxychlorophyllide a + H2O + NADP+ (EC 1.13.12.14; RXN-7677)
   enzyme: Chlorophyllide a oxygenase, encoded by p5.00_sc00146_p0016, p5.00_sc00271_p0005
7. 71-dihydroxychlorophyllide a => chlorophyllide b + H2O (RXN-18400; spontaneous)

Genes (7): p5.00_sc00001_p0394, p5.00_sc01435_p0001, p5.00_sc01435_p0002, p5.00_sc00076_p0120, p5.00_sc00121_p0023, p5.00_sc00146_p0016, p5.00_sc00271_p0005
